Protein homeostasis > ubiquitin-proteasome system > membrane-associated protein degradation > lipid droplet-associated protein degradation (LDAD)
Punica granatum, MapMan bin assignment (PLAZA 5.0)

Identifier: 19.2.4.4
Parent bin: Protein homeostasis > ubiquitin-proteasome system > membrane-associated protein degradation
Child terms with annotated genes: Protein homeostasis > ubiquitin-proteasome system > membrane-associated protein degradation > lipid droplet-associated protein degradation (LDAD) > substrate-to-CDC48 bridging factor (PUX10) (1)

Protein homeostasis > ubiquitin-proteasome system > membrane-associated protein degradation > lipid droplet-associated protein degradation (LDAD) > substrate-to-CDC48 bridging factor (PUX10) (1):
PGR031G1341
